S-adenosyl-L-methionine salvage I in Fistulifera solaris
Subsystem of phaeogem Fistulifera solaris, a genome-scale metabolic model of Fistulifera solaris. It holds 3 reactions and 14 genes.

- S-adenosyl-L-homocysteine + H2O -> S-ribosyl-L-homocysteine + adenine in the cytosol. S-Adenosyl-L-homocysteine homocysteinylribohydrolase, encoded by (FisN_6Lh073 and FisN_6Hh073) or (FisN_8Hh363 and FisN_8Lh363).
- 5-methyltetrahydropteroyl tri-L-glutamate + L-homocysteine -> tetrahydropteroyl tri-L-glutamate + L-methionine in the cytosol. 5-methyltetrahydropteroyltriglutamate-- homocysteine methyltransferase, encoded by (FisN_15Lh298 and FisN_15Hh298) or (FisN_24Lh194 and FisN_24Hh194).
- ATP + L-methionine + H2O -> phosphate + diphosphate + S-adenosyl-L-methionine in the cytosol. S-adenosylmethionine synthetase, encoded by (FisN_5Lh464 and FisN_5Hh464) or (FisN_6Hh237 and FisN_6Lh237) or (FisN_10Hh063 and FisN_10Lh063).

Genes: FisN_6Lh073, FisN_6Hh073, FisN_8Hh363, FisN_8Lh363, FisN_15Lh298, FisN_15Hh298, FisN_24Lh194, FisN_24Hh194, FisN_5Lh464, FisN_5Hh464, FisN_6Hh237, FisN_6Lh237, FisN_10Hh063, FisN_10Lh063